7-cyano-7-deazaguanine biosynthesis in Rhodopseudomonas faecalis

Class: Purine metabolism. Proteins placed by automatic annotation (unreviewed entries).

Member: 6-carboxytetrahydropterin synthase (EC 4.1.2.50). Genes: BJ122_11117 (A0A318TSA5)
  7,8-dihydroneopterin 3'-triphosphate + H2O = 6-carboxy-5,6,7,8-tetrahydropterin + triphosphate + acetaldehyde + 2 H(+) [RHEA:27966]
Member: 7-carboxy-7-deazaguanine synthase (EC 4.3.99.3). Genes: queE (BJ122_10360, A0A318TKQ1)
  6-carboxy-5,6,7,8-tetrahydropterin + H(+) = 7-carboxy-7-carbaguanine + NH4(+) [RHEA:27974]
Member: 7-cyano-7-deazaguanine synthase (EC 6.3.4.20). Genes: queC (BJ122_105157, A0A318TW29)
  7-carboxy-7-carbaguanine + NH4(+) + 2 ATP = 7-cyano-7-carbaguanine + 2 AMP + 2 diphosphate + 2 H(+) [RHEA:27982]
